Murein Biosynthesis in Bartonella rochalimae ATCC BAA 1498
Subsystem of EMBL GEMs Bartonella rochalimae ATCC BAA 1498, a genome-scale metabolic model of Bartonella rochalimae ATCC BAA 1498. It holds 5 reactions and 5 genes.
The model file names no subsystems; reactions are grouped by the subsystem or pathway that their identifiers have in BiGG, VMH, KEGG or MetaCyc, so a group may be only a fragment of its pathway.

- H2O + Two linked disacharide pentapeptide and tripeptide murein units (uncrosslinked, middle of chain) → D-Alanine + Two linked disacharide tetrapeptide and tripeptide murein units (uncrosslinked, middle of chain) in the periplasm. Murein D,D-carboxypeptidase (murein5p3p) (periplasm) (EC 3.4.16.4), encoded by WP_035005787.1 or WP_035006448.1.
- 2 Undecaprenyl-diphospho-N-acetylmuramoyl-(N-acetylglucosamine)-L-ala-D-glu-meso-2,6-diaminopimeloyl-D-ala-D-ala [cytosol] → 2 H+ [cytosol] + 2 Undecaprenyl diphosphate [cytosol] + Two linked disacharide pentapeptide murein units (uncrosslinked, middle of chain) [periplasm]. Murein polymerizing transglycosylase, encoded by WP_035005819.1 or WP_035006196.1 or WP_084155975.1.
- Two linked disacharide pentapeptide murein units (uncrosslinked, middle of chain) → D-Alanyl-D-alanine + Two disacharide linked murein units, pentapeptide corsslinked tripeptide (A2pm->A2pm) (middle of chain) in the periplasm. Murein crosslinking transpeptidase 1B:(A2pm->A2pm) (periplasm), no gene assigned.
- H2O + Two linked disacharide pentapeptide murein units (uncrosslinked, middle of chain) → D-Alanine + Two linked disacharide pentapeptide and tetrapeptide murein units (uncrosslinked, middle of chain) in the periplasm. Murein D,D-carboxypeptidase (murein5p5p) (periplasm) (EC 3.4.16.4), encoded by WP_035005787.1 or WP_035006448.1.
- H2O + Two linked disacharide pentapeptide and tetrapeptide murein units (uncrosslinked, middle of chain) → D-Alanine + Two linked disacharide tetrapeptide murein units (uncrosslinked, middle of chain) in the periplasm. Murein D,D-carboxypeptidase (murein5p4p) (periplasm) (EC 3.4.16.4), encoded by WP_035005787.1 or WP_035006448.1.

Genes: WP_035005787.1, WP_035006448.1, WP_035005819.1, WP_035006196.1, WP_084155975.1